# Graft-versus-host disease - Colobus angolensis palliatus (Angola colobus)
KEGG pathway cang05332
Organism: Colobus angolensis palliatus (Angola colobus) (Eukaryotes > Animals > Mammals > Primates)
Projected from a reference pathway through KEGG orthologs, so not all of it need apply to this organism.
Class: Human Diseases > Immune disease

[Interactions and regulation (reference wiring, genes placed by orthology)]
* FASLG activates FAS.
* 105513804 [MHC1] group (105513804 [MHC1], 105513823 [MHC1], 105513934 [MHC1], 105513935 [MHC1], 105513936 [MHC1], 105513982 [MHC1], 105513984 [MHC1], 105513986 [MHC1], 105513995 [MHC1]) activates 105511227 [TRBV]/105511417 [TRBV].
* CD80/CD86 activates CD28.
* 105501359 [MHC2] group (105501359 [MHC2], 105501360 [MHC2], 105501361 [MHC2], 105502761 [MHC2], 105513785 [MHC2], 105513786 [MHC2], 105513788 [MHC2], 105513789 [MHC2], 105513790 [MHC2], 105513791 [MHC2], 105513797 [MHC2], 105513798 [MHC2], 105513800 [MHC2], 105513801 [MHC2], 105513802 [MHC2], 105514240 [MHC2], 105514272 [MHC2], 105514273 [MHC2]) activates 105511227 [TRBV]/105511417 [TRBV].
* 105513804 [MHC1] group has lost its interaction with KLRC1 group (KLRC1, KLRD1, 105504798 [KIR3DL], 105504878 [KIR3DL], 105504883 [KIR3DL], 105504949 [KIR3DL]).

[Genes]
* 105503703: granzyme B isoform X1 [K01353; EC 3.4.21.79]
* TNF (105513728): tumor necrosis factor [K03156]
* IL1A (105519633): interleukin-1 alpha [K04383]
* FASLG (105526354): tumor necrosis factor ligand superfamily member 6 isoform X1 [K04389]
* FAS (105515921): tumor necrosis factor receptor superfamily member 6 isoform X1 [K04390]
* IL1B (105519632): interleukin-1 beta isoform X1 [K04519]
* IFNG (105502648): interferon gamma [K04687]
* IL6 (105513330): interleukin-6 isoform X1 [K05405]
* CD80 (105510729): T-lymphocyte activation antigen CD80 [K05412]
* CD86 (105518008): T-lymphocyte activation antigen CD86 isoform X1 [K05413]
* IL2 (105516414): interleukin-2 [K05429]
* CD28 (105517383): T-cell-specific surface glycoprotein CD28 isoform X1 [K06470]
* KLRD1 (105519410): natural killer cells antigen CD94 isoform X1 [K06516]
* KLRC1 (105521315): NKG2-A/NKG2-B type II integral membrane protein [K06541]
* 105513804: HLA class I histocompatibility antigen, B-14 alpha chain-like [K06751]
* 105513823: mamu class I histocompatibility antigen, alpha chain F-like isoform X1 [K06751]
* 105513934: class I histocompatibility antigen, Gogo-B*0101 alpha chain-like isoform X1 [K06751]
* 105513935: HLA class I histocompatibility antigen, B-14 alpha chain-like [K06751]
* 105513936: LOW QUALITY PROTEIN: HLA class I histocompatibility antigen, B-15 alpha chain-like [K06751]
* 105513982: LOW QUALITY PROTEIN: patr class I histocompatibility antigen, alpha chain E-like [K06751]
* 105513984: LOW QUALITY PROTEIN: patr class I histocompatibility antigen, alpha chain E [K06751]
* 105513986: HLA class I histocompatibility antigen, B-67 alpha chain-like [K06751]
* 105513995: LOW QUALITY PROTEIN: histocompatibility antigen-related [K06751]
* 105501359: HLA class II histocompatibility antigen, DQ beta 1 chain isoform X1 [K06752]
* 105501360: HLA class II histocompatibility antigen, DQ alpha 2 chain isoform X1 [K06752]
* 105501361: HLA class II histocompatibility antigen, DRB1-4 beta chain-like [K06752]
* 105502761: HLA class II histocompatibility antigen, DRB1-4 beta chain isoform X1 [K06752]
* 105513785: mamu class II histocompatibility antigen, DR alpha chain isoform X1 [K06752]
* 105513786: HLA class II histocompatibility antigen, DRB1-10 beta chain isoform X1 [K06752]
* 105513788: HLA class II histocompatibility antigen, DRB1-9 beta chain isoform X1 [K06752]
* 105513789: HLA class II histocompatibility antigen, DQ alpha 2 chain isoform X1 [K06752]
* 105513790: HLA class II histocompatibility antigen, DQ beta 1 chain-like isoform X1 [K06752]
* 105513791: HLA class II histocompatibility antigen, DO beta chain [K06752]
* 105513797: HLA class II histocompatibility antigen, DM alpha chain isoform X1 [K06752]
* 105513798: HLA class II histocompatibility antigen, DM beta chain isoform X1 [K06752]
* 105513800: HLA class II histocompatibility antigen, DO alpha chain isoform X1 [K06752]
* 105513801: HLA class II histocompatibility antigen, DP beta 1 chain isoform X1 [K06752]
* 105513802: HLA class II histocompatibility antigen, DP alpha 1 chain [K06752]
* 105514240: HLA class II histocompatibility antigen, DP beta 1 chain-like [K06752]
* 105514272: HLA class II histocompatibility antigen, DP beta 1 chain-like [K06752]
* 105514273: HLA class II histocompatibility antigen, DP beta 1 chain-like [K06752]
* PRF1 (105501495): perforin-1 [K07818]
* 105504798: LOW QUALITY PROTEIN: killer cell immunoglobulin-like receptor 3DL2 [K07980]
* 105504878: killer cell immunoglobulin-like receptor 2DL3 isoform X1 [K07980]
* 105504883: putative killer cell immunoglobulin-like receptor-like protein KIR3DX1 [K07980]
* 105504949: LOW QUALITY PROTEIN: putative killer cell immunoglobulin-like receptor-like protein KIR3DX1 [K07980]
* 105511227: uncharacterized protein LOC105511227 [K10785]
* 105511417: uncharacterized protein LOC105511417 [K10785]
